# Amino acid metabolism > degradation > threonine > threonine aldolase

Organism: Acer truncatum
Source: MapMan bin assignment (PLAZA 5.0)

Genes assigned to this bin (1):
- Atru.chr2.969

Identifier: 4.2.5.1
Parent bin: Amino acid metabolism > degradation > threonine
